MapMan bin: Cell wall organisation > cell wall proteins > expansin activities
Species: Schrenkiella parvula
Database: MapMan bin assignment (PLAZA 5.0)
Identifier: 21.4.2
Parent bin: Cell wall organisation > cell wall proteins
Child terms with annotated genes: Cell wall organisation > cell wall proteins > expansin activities > alpha-class expansin (25); Cell wall organisation > cell wall proteins > expansin activities > alpha-like-class expansin (1); Cell wall organisation > cell wall proteins > expansin activities > beta-class expansin (2); Cell wall organisation > cell wall proteins > expansin activities > beta-like-class expansin (1)

Cell wall organisation > cell wall proteins > expansin activities > alpha-class expansin (25):
- Sp5g06980
- Sp2g14080
- Sp1g17960
- Sp6g01530
- Sp4g11760
- Sp4g20000
- Sp7g37540
- Sp7g02730
- Sp6g18160
- Sp2g17960
- Sp2g01610
- Sp6g28550
- Sp5g24650
- Sp3g13620
- Sp7g02680
- Sp6g40190
- Sp4g21950
- Sp4g22940
- Sp1g01400
- Sp2g17660
- Sp6g37530
- Sp3g02260
- Sp7g02700
- Sp1g11150
- Sp1g22030

Cell wall organisation > cell wall proteins > expansin activities > alpha-like-class expansin (1):
Sp7g37370

Cell wall organisation > cell wall proteins > expansin activities > beta-class expansin (2):
- Sp7g26210
- Sp3g34000

Cell wall organisation > cell wall proteins > expansin activities > beta-like-class expansin (1):
Sp7g17160
